Multi-process regulation > TOR (Target Of Rapamycin) signalling > TOR kinase substrates
Schrenkiella parvula, MapMan bin assignment (PLAZA 5.0)

Identifier: 27.10.2
Parent bin: Multi-process regulation > TOR (Target Of Rapamycin) signalling
Child terms with annotated genes: Multi-process regulation > TOR (Target Of Rapamycin) signalling > TOR kinase substrates > TOR-dependent ribosomal protein S6 kinase (S6K) (2); Multi-process regulation > TOR (Target Of Rapamycin) signalling > TOR kinase substrates > S6K-dependent protein translation regulator (MRF) (3)

Multi-process regulation > TOR (Target Of Rapamycin) signalling > TOR kinase substrates > TOR-dependent ribosomal protein S6 kinase (S6K) (2):
- Sp3g07150
- Sp3g07160

Multi-process regulation > TOR (Target Of Rapamycin) signalling > TOR kinase substrates > S6K-dependent protein translation regulator (MRF) (3):
Sp1g20240, Sp5g13660, Sp7g22780
